TRIUR3_28368 targets
Triticum urartu, PlantRegMap

Method: promoter scan with the factor's binding motif, no further support

Genes with the motif in their promoter (326):
EPlTURG00000000132, EPlTURG00000000152, EPlTURG00000000202, EPlTURG00000000245, EPlTURG00000000371, EPlTURG00000000504, EPlTURG00000000527, EPlTURG00000000688, EPlTURG00000000719, EPlTURG00000000908, EPlTURG00000001051, EPlTURG00000001082, EPlTURG00000001219, EPlTURG00000001323, EPlTURG00000001510, EPlTURG00000001794, EPlTURG00000001877, EPlTURG00000001979, EPlTURG00000002171, EPlTURG00000002292, EPlTURG00000002394, EPlTURG00000002552, TRIUR3_00630, TRIUR3_00849, TRIUR3_00913,
TRIUR3_00976, TRIUR3_01093, TRIUR3_01547, TRIUR3_01602, TRIUR3_01656, TRIUR3_01812, TRIUR3_02125, TRIUR3_02295, TRIUR3_02376, TRIUR3_02379, TRIUR3_02433, TRIUR3_02733, TRIUR3_02880, TRIUR3_03302, TRIUR3_03413, TRIUR3_03427, TRIUR3_03468, TRIUR3_03497, TRIUR3_03558, TRIUR3_03598, TRIUR3_03608, TRIUR3_03636, TRIUR3_03674, TRIUR3_03729, TRIUR3_03745,
TRIUR3_03797, TRIUR3_03843, TRIUR3_04432, TRIUR3_04498, TRIUR3_04518, TRIUR3_04835, TRIUR3_05141, TRIUR3_05339, TRIUR3_05364, TRIUR3_06028, TRIUR3_06189, TRIUR3_06648, TRIUR3_06710, TRIUR3_07535, TRIUR3_07564, TRIUR3_07565, TRIUR3_07602, TRIUR3_07696, TRIUR3_07705, TRIUR3_07770, TRIUR3_07939, TRIUR3_07944, TRIUR3_07993, TRIUR3_08075, TRIUR3_08170,
TRIUR3_08195, TRIUR3_08241, TRIUR3_08297, TRIUR3_08333, TRIUR3_08537, TRIUR3_08649, TRIUR3_08681, TRIUR3_08682, TRIUR3_08757, TRIUR3_09218, TRIUR3_09270, TRIUR3_09296, TRIUR3_09458, TRIUR3_09649, TRIUR3_09650, TRIUR3_09666, TRIUR3_09949, TRIUR3_09973, TRIUR3_09982, TRIUR3_10048, TRIUR3_10300, TRIUR3_10302, TRIUR3_10306, TRIUR3_10335, TRIUR3_10670,
TRIUR3_10674, TRIUR3_10831, TRIUR3_11441, TRIUR3_11470, TRIUR3_11642, TRIUR3_11652, TRIUR3_11733, TRIUR3_11878, TRIUR3_11968, TRIUR3_12061, TRIUR3_12073, TRIUR3_12164, TRIUR3_12427, TRIUR3_12483, TRIUR3_12541, TRIUR3_12631, TRIUR3_12710, TRIUR3_12937, TRIUR3_12989, TRIUR3_13136, TRIUR3_13277, TRIUR3_13319, TRIUR3_13328, TRIUR3_13929, TRIUR3_14154,
TRIUR3_14310, TRIUR3_14392, TRIUR3_14624, TRIUR3_14881, TRIUR3_14965, TRIUR3_15126, TRIUR3_15429, TRIUR3_15654, TRIUR3_15838, TRIUR3_15840, TRIUR3_15899, TRIUR3_15972, TRIUR3_16005, TRIUR3_16137, TRIUR3_16207, TRIUR3_16261, TRIUR3_16348, TRIUR3_16508, TRIUR3_16552, TRIUR3_16610, TRIUR3_16711, TRIUR3_16916, TRIUR3_16955, TRIUR3_16993, TRIUR3_17205,
TRIUR3_17233, TRIUR3_17318, TRIUR3_17347, TRIUR3_17399, TRIUR3_17567, TRIUR3_17814, TRIUR3_17858, TRIUR3_17945, TRIUR3_17951, TRIUR3_18162, TRIUR3_18263, TRIUR3_18481, TRIUR3_18538, TRIUR3_18550, TRIUR3_18610, TRIUR3_18643, TRIUR3_18848, TRIUR3_18960, TRIUR3_18988, TRIUR3_18996, TRIUR3_19012, TRIUR3_19070, TRIUR3_19116, TRIUR3_20382, TRIUR3_20621,
TRIUR3_20671, TRIUR3_20739, TRIUR3_20846, TRIUR3_20871, TRIUR3_20955, TRIUR3_20967, TRIUR3_20969, TRIUR3_21052, TRIUR3_21103, TRIUR3_21147, TRIUR3_21293, TRIUR3_21537, TRIUR3_21709, TRIUR3_21767, TRIUR3_21771, TRIUR3_21774, TRIUR3_21805, TRIUR3_22011, TRIUR3_22385, TRIUR3_22467, TRIUR3_22640, TRIUR3_22677, TRIUR3_22750, TRIUR3_22907, TRIUR3_22944,
TRIUR3_22970, TRIUR3_22996, TRIUR3_23010, TRIUR3_23016, TRIUR3_23039, TRIUR3_23072, TRIUR3_23162, TRIUR3_23264, TRIUR3_23311, TRIUR3_23357, TRIUR3_23473, TRIUR3_23481, TRIUR3_23906, TRIUR3_23973, TRIUR3_24062, TRIUR3_24259, TRIUR3_24293, TRIUR3_24519, TRIUR3_24542, TRIUR3_24564, TRIUR3_24566, TRIUR3_24638, TRIUR3_24785, TRIUR3_25011, TRIUR3_25111,
TRIUR3_25361, TRIUR3_25369, TRIUR3_25491, TRIUR3_25787, TRIUR3_25882, TRIUR3_25931, TRIUR3_25976, TRIUR3_26254, TRIUR3_26365, TRIUR3_26375, TRIUR3_26445, TRIUR3_26538, TRIUR3_26593, TRIUR3_26639, TRIUR3_26723, TRIUR3_26757, TRIUR3_26877, TRIUR3_26979, TRIUR3_27026, TRIUR3_27030, TRIUR3_27158, TRIUR3_27355, TRIUR3_27369, TRIUR3_27372, TRIUR3_27388,
TRIUR3_27480, TRIUR3_27526, TRIUR3_27623, TRIUR3_27916, TRIUR3_27949, TRIUR3_27957, TRIUR3_27981, TRIUR3_27984, TRIUR3_28282, TRIUR3_28291, TRIUR3_28436, TRIUR3_28519, TRIUR3_28523, TRIUR3_28549, TRIUR3_28572, TRIUR3_28608, TRIUR3_28755, TRIUR3_28965, TRIUR3_29048, TRIUR3_29079, TRIUR3_29167, TRIUR3_29194, TRIUR3_29197, TRIUR3_29452, TRIUR3_29471,
TRIUR3_29526, TRIUR3_29688, TRIUR3_29945, TRIUR3_29946, TRIUR3_30056, TRIUR3_30102, TRIUR3_30118, TRIUR3_30199, TRIUR3_30253, TRIUR3_30291, TRIUR3_30294, TRIUR3_30351, TRIUR3_30379, TRIUR3_30565, TRIUR3_30627, TRIUR3_30729, TRIUR3_30792, TRIUR3_30837, TRIUR3_30880, TRIUR3_30919, TRIUR3_31084, TRIUR3_31286, TRIUR3_31365, TRIUR3_31803, TRIUR3_32092,
TRIUR3_32166, TRIUR3_32209, TRIUR3_32283, TRIUR3_32698, TRIUR3_32717, TRIUR3_32814, TRIUR3_32857, TRIUR3_32947, TRIUR3_32994, TRIUR3_33019, TRIUR3_33149, TRIUR3_33214, TRIUR3_33362, TRIUR3_33380, TRIUR3_33612, TRIUR3_33693, TRIUR3_33799, TRIUR3_33806, TRIUR3_34363, TRIUR3_34419, TRIUR3_34764, TRIUR3_35031, TRIUR3_35134, TRIUR3_35181, TRIUR3_35205,
TRIUR3_35458
